Valine, leucine, and isoleucine metabolism in Corynebacterium diphtheriae NCTC11397
Subsystem of EMBL GEMs Corynebacterium diphtheriae NCTC11397, a genome-scale metabolic model of Corynebacterium diphtheriae NCTC11397. It holds 14 reactions and 11 genes.
The model file names no subsystems; reactions are grouped by the subsystem or pathway that their identifiers have in BiGG, VMH, KEGG or MetaCyc, so a group may be only a fragment of its pathway.

1. Acetolactate synthase (ACLS), EC 2.2.1.6
   H+ + 2 Pyruvate => (S)-2-Acetolactate + CO2  (cytosol)
   Genes: ilvN [WP_003851182_1] and AT687_RS04920 [WP_014306813_1]

2. Dihydroxy-acid dehydratase (2,3-dihydroxy-3-methylbutanoate) (DHAD1), EC 4.2.1.9
   (R)-2,3-Dihydroxy-3-methylbutanoate => 3-Methyl-2-oxobutanoate + H2O  (cytosol)
   Genes: ilvD [WP_003851179_1]

3. 2-isopropylmalate synthase (IPPS), EC 2.3.3.13
   3-Methyl-2-oxobutanoate + Acetyl-CoA + H2O => 3-Carboxy-3-hydroxy-4-methylpentanoate + Coenzyme A + H+  (cytosol)
   Genes: leuA [WP_014318533_1]

4. 2-isopropylmalate hydratase (IPPMIb), EC 4.2.1.33
   2-Isopropylmaleate + H2O <=> 3-Carboxy-3-hydroxy-4-methylpentanoate  (cytosol)
   Genes: leuC [WP_003851230_1] and leuD [WP_010934823_1]

5. Valine transaminase (VALTA), EC 2.6.1.6
   2-Oxoglutarate + L-Valine <=> 3-Methyl-2-oxobutanoate + L-Glutamate  (cytosol)
   Genes: WP_014310623.1

6. Isoleucine transaminase (ILETA), EC 2.6.1.42
   2-Oxoglutarate + L-Isoleucine <=> (S)-3-Methyl-2-oxopentanoate + L-Glutamate  (cytosol)
   Genes: WP_014310623.1

7. Leucine transaminase (LEUTA), EC 2.6.1.67
   2-Oxoglutarate + L-Leucine <=> 4-Methyl-2-oxopentanoate + L-Glutamate  (cytosol)
   Genes: WP_014310623.1

8. 3-isopropylmalate dehydrogenase (IPMD), EC 1.1.1.85
   3-Carboxy-2-hydroxy-4-methylpentanoate + Nicotinamide adenine dinucleotide => 3-Carboxy-4-methyl-2-oxopentanoate + H+ + Nicotinamide adenine dinucleotide - reduced  (cytosol)
   Genes: AT687_RS04955 [WP_010934811_1]

9. 2-Oxo-4-methyl-3-carboxypentanoate decarboxylation (OMCDC), EC 1.1.1.85
   3-Carboxy-4-methyl-2-oxopentanoate + H+ => 4-Methyl-2-oxopentanoate + CO2  (cytosol)
   Genes: none (spontaneous)

10. 3-isopropylmalate dehydratase (IPPMIa), EC 4.2.1.33
   3-Carboxy-2-hydroxy-4-methylpentanoate <=> 2-Isopropylmaleate + H2O  (cytosol)
   Genes: leuC [WP_003851230_1] and leuD [WP_010934823_1]

11. L-threonine deaminase (THRD_L), EC 4.3.1.19
   L-Threonine => 2-Oxobutanoate + Ammonium  (cytosol)
   Genes: AT687_RS02010 [WP_014318653_1] or ilvA [WP_014319191_1]

12. 2-aceto-2-hydroxybutanoate synthase (ACHBS), EC 2.2.1.6
   2-Oxobutanoate + H+ + Pyruvate => (S)-2-Aceto-2-hydroxybutanoate + CO2  (cytosol)

13. Ketol-acid reductoisomerase (2-Acetolactate) (KARA2), EC 1.1.1.86
   (S)-2-Aceto-2-hydroxybutanoate + H+ + Nicotinamide adenine dinucleotide phosphate - reduced <=> (R)-2,3-Dihydroxy-3-methylpentanoate + Nicotinamide adenine dinucleotide phosphate  (cytosol)
   Genes: ilvC [WP_014318954_1]

14. Dihydroxy-acid dehydratase (2,3-dihydroxy-3-methylpentanoate) (DHAD2), EC 4.2.1.9
   (R)-2,3-Dihydroxy-3-methylpentanoate => (S)-3-Methyl-2-oxopentanoate + H2O  (cytosol)
   Genes: ilvD [WP_003851179_1]

Genes: ilvN, AT687_RS04920, ilvD, WP_014310623.1, AT687_RS04955, leuC, leuD, leuA, ilvC, AT687_RS02010, ilvA